Organism: Caproiciproducens NJN-50, genome GCF_004103755.1 (Clostridia); 2 of 9 orthologous groups of one pathway present.

- NIF3, GTP cyclohydrolase II (COG0327; EC 3.5.4.16): EQM14_RS06850 (WP_243112687.1, 256 aa)
  GTP + H2O = 7,8-dihydroneopterin 3'-triphosphate + formate + H(+)
- FolC, Folylpolyglutamate synthase/Dihydrofolate synthase (COG0285; EC 6.3.2.12;EC 6.3.2.17): EQM14_RS10340 (WP_128742885.1, 431 aa)
  7,8-dihydropteroate + L-glutamate + ATP = 7,8-dihydrofolate + ADP + phosphate + H(+); (6S)-5,6,7,8-tetrahydrofolyl-(gamma-L-Glu)(n) + L-glutamate + ATP = (6S)-5,6,7,8-tetrahydrofolyl-(gamma-L-Glu)(n+1) + ADP + phosphate + H(+)
Not found in this genome: FolE (COG0302), FolE2 (COG1469), PhoA (COG1785), FolB (COG1539), FolK (COG0801), FolP (COG0294), FolA (COG0262)

Pathway or system: Folate biosynthesis.
